Organism: Zostera marina
Source: MapMan bin assignment (PLAZA 5.0)

Aminotransferase (1):
Zosma06g02900

Alpha-keto dehydrogenase complex (1):
Zosma01g37120

3-hydroxyisobutyryl-CoA hydrolase (2):
Zosma06g02960, Zosma02g16800

Leucine (1):
Zosma01g28440

Valine (2):
Zosma01g19780, Zosma06g03080

Isoleucine (1):
Zosma06g03080

Acyl-CoA dehydrogenase oxidation (3):
Zosma01g18150, Zosma04g26190, Zosma05g32140

MapMan bin: Amino acid metabolism > degradation > branched-chain amino acid
Identifier: 4.2.7
Parent bin: Amino acid metabolism > degradation
Child terms with annotated genes: Amino acid metabolism > degradation > branched-chain amino acid > branched-chain aminotransferase (BCAT) (1); Amino acid metabolism > degradation > branched-chain amino acid > branched-chain alpha-keto acid dehydrogenase complex (1); Amino acid metabolism > degradation > branched-chain amino acid > 3-hydroxyisobutyryl-CoA hydrolase (CHY) (2); Amino acid metabolism > degradation > branched-chain amino acid > leucine (1); Amino acid metabolism > degradation > branched-chain amino acid > valine (2); Amino acid metabolism > degradation > branched-chain amino acid > isoleucine (1); Amino acid metabolism > degradation > branched-chain amino acid > acyl-CoA dehydrogenase oxidation (3)
